Organism: Candidatus Pantoea deserta. Proteins placed by automatic annotation (unreviewed entries).

Sub-pathway: FAD from FMN
Step 1 of 1: FAD synthase (EC 2.7.7.2); riboflavin kinase (EC 2.7.1.26). Genes: BBB56_00750 (A0A3N4PJ15)
  FMN + ATP + H(+) = FAD + diphosphate [RHEA:17237]
  riboflavin + ATP = FMN + ADP + H(+) [RHEA:14357]

Pathway: FAD biosynthesis (cofactor biosynthesis) in Candidatus Pantoea deserta.
